Organism: Leptolinea tardivitalis. Proteins placed by automatic annotation (unreviewed entries).

Sub-pathway: iminoaspartate from L-aspartate (oxidase route)
Step 1 of 1: L-aspartate oxidase (EC 1.4.3.16). Genes: ADM99_07875 (A0A0P6XU38)
  L-aspartate + O2 = iminosuccinate + H2O2 [RHEA:25876]

Sub-pathway: nicotinate D-ribonucleotide from quinolinate
Step 1 of 1: nicotinate-nucleotide diphosphorylase (carboxylating) (EC 2.4.2.19). Genes: ADM99_07865 (A0A0P6XDG7)
  nicotinate beta-D-ribonucleotide + CO2 + diphosphate = quinolinate + 5-phospho-alpha-D-ribose 1-diphosphate + 2 H(+) [RHEA:12733]

Sub-pathway: deamido-NAD(+) from nicotinate D-ribonucleotide
Step 1 of 1: nicotinate-nucleotide adenylyltransferase (EC 2.7.7.18). Genes: nadD (ADM99_10545, A0A0P6WSK9)
  nicotinate beta-D-ribonucleotide + ATP + H(+) = deamido-NAD(+) + diphosphate [RHEA:22860]

Sub-pathway: NAD(+) from deamido-NAD(+) (ammonia route)
Step 1 of 1: NAD(+) synthase (EC 6.3.1.5). Genes: nadE (ADM99_00035, A0A0P6XHV4)
  deamido-NAD(+) + NH4(+) + ATP = AMP + diphosphate + NAD(+) + H(+) [RHEA:21188]

Not placed at a step:
Other members. Genes: ADM99_07870 (A0A0P6XM37)

Pathway: NAD(+) biosynthesis (cofactor biosynthesis) in Leptolinea tardivitalis.
